Protein glycosylation in Novimethylophilus kurashikiensis

Class: Protein modification. Proteins placed by automatic annotation (unreviewed entries).

Other members. Genes: NMK_1491 (A0A2R5F7Z3)
